Organism: Digitaria exilis
Source: MapMan bin assignment (PLAZA 5.0)

Genes assigned to this bin (6):
Dexi1A01G0019260, Dexi1A01G0019280, Dexi1B01G0017890, Dexi1B01G0017900, Dexi7A01G0009990, Dexi7B01G0010890

MapMan bin: Nutrient uptake > nitrogen assimilation > nitrate uptake system > regulatory factor (NRT3)
Identifier: 25.1.2.6
Parent bin: Nutrient uptake > nitrogen assimilation > nitrate uptake system
